guanosine deoxyribonucleotides de novo biosynthesis I

Organism: Chlamydomonas reinhardtii
Source: ChlamyCyc 9.0 (computationally predicted pathway/genome database)

Steps:
1. GDP + a reduced thioredoxin => dGDP + an oxidized thioredoxin + H2O (EC 1.17.4.1; GDPREDUCT-RXN)
   no enzyme is linked to this step in the database
2. dGDP + ATP => dGTP + ADP (EC 2.7.4.6; DGDPKIN-RXN)
   no enzyme is linked to this step in the database

Genes (10): Cre12.g509400, Cre12.g491050, Cre12.g492950, Cre07.g325734, Cre16.g650550, Cre16.g654300, Cre06.g249900, Cre01.g029750, Cre12.g495550, Cre12.g558700

Identifier: PWY-7226
Pathway class: Guanosine Deoxyribonucleotide De Novo Biosynthesis
Part of: superpathway of purine nucleotides de novo biosynthesis I
Linked pathways: GDP -> guanosine ribonucleotides de novo biosynthesis
Evidence: computational

Summary:
Once the ribonucleoside GDP is formed (see guanosine ribonucleotides de novo biosynthesis), it can be reduced to the deoxy form dGDP by the enzyme ribonucleoside diphosphate reductase. This enzyme can only accept ribonucleoside diphosphates, and are inacative with the mono- or triphosphate forms.

dGDP is phosphorylated to the DNA precursor dGTP by the broad-substrate range nucleoside diphosphate kinase.

This pathway is universal, and is found in archaea, bacteria, plants, fungi and animals.
